MapMan bin: Cell wall organisation > cellulose > cellulose synthase complex (CSC) > microtubule-dependent CSC insertion > microtubule-interacting protein (CC)
Species: Trifolium pratense
Database: MapMan bin assignment (PLAZA 5.0)
Identifier: 21.1.1.4.1
Parent bin: Cell wall organisation > cellulose > cellulose synthase complex (CSC) > microtubule-dependent CSC insertion

Genes assigned to this bin (3):
- TPR.G12819
- TPR.G38543
- TPR.G21975
